5-phospho-alpha-D-ribose 1-diphosphate biosynthesis in Pseudothermotoga thermarum DSM 5069

Class: Metabolic intermediate biosynthesis. Proteins placed by automatic annotation (unreviewed entries).

Sub-pathway: 5-phospho-alpha-D-ribose 1-diphosphate from D-ribose 5-phosphate (route I)
Step 1 of 1: ribose-phosphate diphosphokinase (EC 2.7.6.1). Genes: prs (Theth_0837, F7YYA0)
  D-ribose 5-phosphate + ATP = 5-phospho-alpha-D-ribose 1-diphosphate + AMP + H(+) [RHEA:15609]

Not placed at a step:
Member: phosphopentomutase (EC 5.4.2.7). Genes: deoB (Theth_1262, F7YUD4)
  2-deoxy-alpha-D-ribose 1-phosphate = 2-deoxy-D-ribose 5-phosphate [RHEA:27658]
  alpha-D-ribose 1-phosphate = D-ribose 5-phosphate [RHEA:18793]
